Organism: Zoysia japonica ssp. nagirizaki
Source: MapMan bin assignment (PLAZA 5.0)

Genes assigned to this bin (2):
- Zjn_sc00049.1.g03920.1.sm.mkhc
- Zjn_sc00004.1.g00300.1.am.mkhc

MapMan bin: Cytoskeleton organisation > plastid movement > accessory motility factor (KAC)
Identifier: 20.5.2
Parent bin: Cytoskeleton organisation > plastid movement
